Glycerol degradation via glycerol kinase pathway in Berryella intestinalis

Class: Polyol metabolism. Proteins placed by automatic annotation (unreviewed entries).

Sub-pathway: sn-glycerol 3-phosphate from glycerol
Step 1 of 1: glycerol kinase (EC 2.7.1.30). Genes: glpK (JI75_01235, A0A0A8B3V6)
  glycerol + ATP = sn-glycerol 3-phosphate + ADP + H(+) [RHEA:21644]
